1891186.3 (emmamglass/ProbioticsAndWomensHealth): Cyanoamino acid metabolism
Organism: Vibrio aphrogenes
5 reactions and 4 genes.
The model file names no subsystems; reactions are grouped by the subsystem or pathway that their identifiers have in BiGG, VMH, KEGG or MetaCyc, so a group may be only a fragment of its pathway.
Identifiers like now:GBF35_11770 are KEGG genes, often of other species, which seem to stand in for this genome's matching genes.

1. (R)-Prunasin beta-D-glucohydrolase, EC 3.2.1.118
   H2O + (R)-Prunasin <-> Mandelonitrile + ALPHA-D-GLUCOSE  (cytosol)
   Genes: now:GBF35_11770 or noa:BKM31_32915

2. amygdalin beta-glucosidase, EC 3.2.1.117
   (R)-Prunasin + ALPHA-D-GLUCOSE <-> (R)-Amygdalin + H2O  (cytosol)
   Genes: now:GBF35_11770 or noa:BKM31_32915

3. alpha-Aminopropiononitrile aminohydrolase, EC 3.5.5.1
   alpha-Aminopropiononitrile + 2 H2O + H+ <-> NH3 + D-Alanine  (cytosol)
   Genes: amc:MADE_1001325

4. gamma-Amino-gamma-cyanobutanoate aminohydrolase, EC 3.5.5.1
   4-Amino-4-cyanobutanoic acid + 2 H2O <-> NH3 + D-Glutamate  (cytosol)
   Genes: amc:MADE_1001325

5. (5-Glutamyl)-peptide:amino-acid 5-glutamyltransferase, EC 2.3.2.2
   L-3-Cyanoalanine + L-Glutamate <-> gamma-Glutamyl-beta-cyanoalanine + H2O  (cytosol)
   Genes: pur:AOC03_00885